A KEGG organism pathway
Organism: Enterococcus innesii (Prokaryotes > Bacteria > Bacilli > Enterococcus)
Projected from a reference pathway through KEGG orthologs, so not all of it need apply to this organism.

Reactions
* L-Methionine => S-Adenosyl-L-methionine. Orthophosphate + Diphosphate + S-Adenosyl-L-methionine <=> ATP + L-Methionine + H2O (R00177, EC 2.5.1.6). Catalysed by S-adenosylmethionine synthetase: metK (ENLAB_15090).
* cis-beta-D-Glucosyl-2-hydroxycinnamate => cis-2-Hydroxycinnamate. cis-beta-D-Glucosyl-2-hydroxycinnamate + H2O <=> cis-2-Hydroxycinnamate + D-Glucose (R04998, EC 3.2.1.21). Catalysed by beta-glucosidase: ENLAB_05400, ENLAB_12510, ENLAB_21850, ENLAB_30620; beta-glucosidase: ENLAB_23690.

This pathway is Biosynthesis of various plant secondary metabolites - Enterococcus innesii.
KEGG pathway eie00999
Class: Metabolism > Biosynthesis of other secondary metabolites
